One subsystem of Gut microbiome atlas model msp_1087, a genome-scale metabolic model of unclassified Mailhella (metagenomic species pangenome msp_1087): 6 reactions.
The model file names no subsystems; reactions are grouped by the subsystem or pathway that their identifiers have in BiGG, VMH, KEGG or MetaCyc, so a group may be only a fragment of its pathway.

1. UDPglucose 4-epimerase, EC 5.1.3.2
   UDP-glucose ⇌ UDP-galactose  (cytosol)

2. UDP-D-galactopyranose furanomutase, EC 5.4.99.9
   UDP-galactose ⇌ UDP-D-galacto-1,4-furanose  (cytosol)

3. ATP:D-tagatose-6-phosphate 1-phosphotransferase, EC 2.7.1.11, 2.7.1.144, 2.7.1.145, 2.7.1.56
   ATP + D-Tagatose 6-phosphate → ADP + D-Tagatose 1,6-biphosphate  (cytosol)

4. ITP:D-Tagatose 6-phosphate 1-phosphotransferase, EC 2.7.1.11
   ITP + D-Tagatose 6-phosphate ⇌ IDP + D-Tagatose 1,6-biphosphate  (cytosol)

5. CTP:D-Tagatose 6-phosphate 1-phosphotransferase, EC 2.7.1.11
   CTP + D-Tagatose 6-phosphate → CDP + D-Tagatose 1,6-biphosphate  (cytosol)

6. UTP:D-Tagatose 6-phosphate 1-phosphotransferase, EC 2.7.1.11
   UTP + D-Tagatose 6-phosphate → UDP + D-Tagatose 1,6-biphosphate  (cytosol)

Subsystem: Galactose metabolism